Organism: Methanosarcina spelaei. Proteins placed by automatic annotation (unreviewed entries).

Sub-pathway: phenylpyruvate from prephenate
Step 1 of 1: prephenate dehydratase (EC 4.2.1.51). Genes: ASJ81_00145 (A0A2A2HQB0)
  prephenate + H(+) = 3-phenylpyruvate + CO2 + H2O [RHEA:21648]

Pathway: L-phenylalanine biosynthesis (amino-acid biosynthesis) in Methanosarcina spelaei.
